Coenzyme A biosynthesis in Microbacterium sediminis

Class: Cofactor biosynthesis. Proteins placed by automatic annotation (unreviewed entries).

Sub-pathway: CoA from (R)-pantothenate
Step 1 of 5: pantothenate kinase (EC 2.7.1.33). Genes: coaA (A7J15_03615, A0A1B9NDF8)
  (R)-pantothenate + ATP = (R)-4'-phosphopantothenate + ADP + H(+) [RHEA:16373]
Step 3 of 5: phosphopantothenoylcysteine decarboxylase (EC 4.1.1.36); phosphopantothenate--cysteine ligase (CTP) (EC 6.3.2.5). Genes: coaBC (A7J15_10785, A0A1B9N7X7)
  N-[(R)-4-phosphopantothenoyl]-L-cysteine + H(+) = (R)-4'-phosphopantetheine + CO2 [RHEA:16793]
  (R)-4'-phosphopantothenate + L-cysteine + CTP = N-[(R)-4-phosphopantothenoyl]-L-cysteine + CMP + diphosphate + H(+) [RHEA:19397]
Step 4 of 5: pantetheine-phosphate adenylyltransferase (EC 2.7.7.3). Genes: coaD (A7J15_02625, A0A1B9NFD8)
  (R)-4'-phosphopantetheine + ATP + H(+) = 3'-dephospho-CoA + diphosphate [RHEA:19801]
Step 5 of 5: dephospho-CoA kinase (EC 2.7.1.24). Genes: coaE (A7J15_00740, A0A1B9NGB4)
  3'-dephospho-CoA + ATP = ADP + CoA + H(+) [RHEA:18245]
